GMP biosynthesis in Microvirgula aerodenitrificans

Class: Purine metabolism. Proteins placed by automatic annotation (unreviewed entries).

Sub-pathway: GMP from XMP (L-Gln route)
Step 1 of 1: GMP synthase (glutamine-hydrolyzing) (EC 6.3.5.2). Genes: guaA (DAI18_11630, A0A2S0PB59)
  XMP + L-glutamine + ATP + H2O = GMP + L-glutamate + AMP + diphosphate + 2 H(+) [RHEA:11680]
